Organism: Triticum dicoccoides
Source: MapMan bin assignment (PLAZA 5.0)

Genes assigned to this bin (6):
TRIDC4BG030750, TRIDC4AG018610, LOC119354072, LOC119363262, LOC119277197, LOC119269204

MapMan bin: Protein homeostasis > proteolysis > metallopeptidase activities > M16 families > peptidase (Nardilysin-like)
Identifier: 19.4.5.4.2
Parent bin: Protein homeostasis > proteolysis > metallopeptidase activities > M16 families
